Pathway: Alanine, aspartate and glutamate metabolism - Myxococcus xanthus
KEGG pathway mxa00250
Organism: Myxococcus xanthus (Prokaryotes > Bacteria > Myxococcota > Myxococcus)
Projected from a reference pathway through KEGG orthologs, so not all of it need apply to this organism.
Class: Metabolism > Amino acid metabolism

Reactions:
* Succinate semialdehyde => Succinate. Succinate semialdehyde + NAD+ + H2O <=> Succinate + NADH + H+ (R00713, EC 1.2.1.16). Catalysed by succinate-semialdehyde dehydrogenase / glutarate-semialdehyde dehydrogenase: MXAN_0607.
* Succinate semialdehyde => Succinate. Succinate semialdehyde + NADP+ + H2O <=> Succinate + NADPH + H+ (R00714, EC 1.2.1.16, 1.2.1.79). Catalysed by succinate-semialdehyde dehydrogenase / glutarate-semialdehyde dehydrogenase: MXAN_0607.
* L-Glutamate <=> Ammonia + 2-Oxoglutarate. L-Glutamate + NAD+ + H2O <=> 2-Oxoglutarate + Ammonia + NADH + H+ (R00243, EC 1.4.1.3). Catalysed by glutamate dehydrogenase (NAD(P)+): MXAN_4327, gdhA (MXAN_5873).
* L-Glutamate <=> Ammonia + 2-Oxoglutarate. L-Glutamate + NADP+ + H2O <=> 2-Oxoglutarate + Ammonia + NADPH + H+ (R00248, EC 1.4.1.13, 1.4.1.3). Catalysed by glutamate dehydrogenase (NAD(P)+): MXAN_4327, gdhA; glutamate synthase (NADPH) large chain: MXAN_3917; glutamate synthase (NADPH) small chain: MXAN_3918.
* L-Glutamine + 2-Oxoglutarate => L-Glutamate. 2 L-Glutamate + NADP+ <=> L-Glutamine + 2-Oxoglutarate + NADPH + H+ (R00114, EC 1.4.1.13). Catalysed by glutamate synthase (NADPH) large chain: MXAN_3917; glutamate synthase (NADPH) small chain: MXAN_3918.
* L-Glutamate => L-Glutamine. ATP + L-Glutamate + Ammonia <=> ADP + Orthophosphate + L-Glutamine (R00253, EC 6.3.1.2). Catalysed by glutamine synthetase: glnA (MXAN_0912), MXAN_5630.
* L-Glutamine => Ammonia + L-Glutamate. L-Glutamine + H2O <=> L-Glutamate + Ammonia (R00256, EC 6.3.5.5). Catalysed by carbamoyl-phosphate synthase large subunit: carB (MXAN_3388); carbamoyl-phosphate synthase small subunit: carA (MXAN_3512).
* L-Glutamine => Carbamoyl phosphate. 2 ATP + L-Glutamine + HCO3- + H2O <=> 2 ADP + Orthophosphate + L-Glutamate + Carbamoyl phosphate (R00575, EC 6.3.5.5). Catalysed by carbamoyl-phosphate synthase large subunit: carB; carbamoyl-phosphate synthase small subunit: carA.
* L-Glutamine => D-Glucosamine 6-phosphate. L-Glutamine + D-Fructose 6-phosphate <=> L-Glutamate + D-Glucosamine 6-phosphate (R00768, EC 2.6.1.16). Catalysed by glutamine---fructose-6-phosphate transaminase (isomerizing): glmS (MXAN_0501), glmS (MXAN_1386).
* L-Glutamine => 5-Phosphoribosylamine. 5-Phosphoribosylamine + Diphosphate + L-Glutamate <=> L-Glutamine + 5-Phospho-alpha-D-ribose 1-diphosphate + H2O (R01072, EC 2.4.2.14). Catalysed by amidophosphoribosyltransferase: purF (MXAN_1103).
* (S)-1-Pyrroline-5-carboxylate <=> L-Glutamate. (S)-1-Pyrroline-5-carboxylate + NAD+ + 2 H2O <=> L-Glutamate + NADH + H+ (R00707, EC 1.2.1.88). Catalysed by 1-pyrroline-5-carboxylate dehydrogenase: pruA (MXAN_5891).
* (S)-1-Pyrroline-5-carboxylate <=> L-Glutamate. (S)-1-Pyrroline-5-carboxylate + NADP+ + 2 H2O <=> L-Glutamate + NADPH + H+ (R00708, EC 1.2.1.88). Catalysed by 1-pyrroline-5-carboxylate dehydrogenase: pruA.
* L-Alanine <=> Pyruvate. L-Alanine + 2-Oxoglutarate <=> Pyruvate + L-Glutamate (R00258, EC 2.6.1.2). Catalysed by alanine-synthesizing transaminase: MXAN_1261.
* Pyruvate => L-Alanine. L-Alanine + NAD+ + H2O <=> Pyruvate + Ammonia + NADH + H+ (R00396, EC 1.4.1.1). Catalysed by alanine dehydrogenase: ald (MXAN_4146); alanine dehydrogenase: MXAN_7463.
* L-Alanine => Pyruvate. L-Alanine + Glyoxylate <=> Pyruvate + Glycine (R00369, EC 2.6.1.44). Catalysed by alanine-glyoxylate transaminase / serine-glyoxylate transaminase / serine-pyruvate transaminase: MXAN_0256.
* L-Aspartate <=> Oxaloacetate. L-Aspartate + 2-Oxoglutarate <=> Oxaloacetate + L-Glutamate (R00355, EC 2.6.1.1). Catalysed by aspartate aminotransferase: MXAN_3386, MXAN_0531.
* L-Aspartate => Oxaloacetate. L-Aspartate + H2O + Oxygen <=> Oxaloacetate + Ammonia + Hydrogen peroxide (R00357, EC 1.4.3.16). Catalysed by L-aspartate oxidase: nadB (MXAN_4629).
* L-Asparagine => L-Aspartate. L-Asparagine + H2O <=> L-Aspartate + Ammonia (R00485, EC 3.5.1.1). Catalysed by L-asparaginase: ansA (MXAN_5198); L-asparaginase / beta-aspartyl-peptidase: MXAN_1160.
* L-Aspartate <=> L-Asparagine. ATP + L-Aspartate + L-Glutamine + H2O <=> AMP + Diphosphate + L-Asparagine + L-Glutamate (R00578, EC 6.3.5.4). Catalysed by asparagine synthase (glutamine-hydrolysing): MXAN_0301.
* L-Aspartate => N6-(1,2-Dicarboxyethyl)-AMP. GTP + IMP + L-Aspartate <=> GDP + Orthophosphate + N6-(1,2-Dicarboxyethyl)-AMP (R01135, EC 6.3.4.4). Catalysed by adenylosuccinate synthase: purA (MXAN_2618).
* N6-(1,2-Dicarboxyethyl)-AMP => Fumarate. N6-(1,2-Dicarboxyethyl)-AMP <=> Fumarate + AMP (R01083, EC 4.3.2.2). Catalysed by adenylosuccinate lyase: purB (MXAN_2079).
* L-Aspartate => N-Carbamoyl-L-aspartate. Carbamoyl phosphate + L-Aspartate <=> Orthophosphate + N-Carbamoyl-L-aspartate (R01397, EC 2.1.3.2). Catalysed by aspartate carbamoyltransferase catalytic subunit: pyrB (MXAN_3510).
* L-Aspartate => N-(L-Arginino)succinate. ATP + L-Citrulline + L-Aspartate <=> AMP + Diphosphate + N-(L-Arginino)succinate (R01954, EC 6.3.4.5). Catalysed by argininosuccinate synthase: argG (MXAN_5108).
* N-(L-Arginino)succinate => Fumarate. N-(L-Arginino)succinate <=> Fumarate + L-Arginine (R01086, EC 4.3.2.1). Catalysed by argininosuccinate lyase: argH (MXAN_5107).

Compounds on the reference map, across all species:
Ammonia; Pyruvate; L-Glutamate; 2-Oxoglutarate; Oxaloacetate; L-Alanine; Succinate; L-Aspartate; L-Glutamine; Fumarate; L-Asparagine; Citrate; Carbamoyl phosphate; Succinate semialdehyde; 4-Aminobutanoate; D-Glucosamine 6-phosphate; D-Aspartate; N-Carbamoyl-L-aspartate; 2-Oxoglutaramate; N-Acetyl-L-aspartate; 2-Oxosuccinamate; 5-Phosphoribosylamine; N-(L-Arginino)succinate; N6-(1,2-Dicarboxyethyl)-AMP; (S)-1-Pyrroline-5-carboxylate; N-Acetylaspartylglutamate; beta-Citryl-L-glutamate; N-Acetylaspartylglutamylglutamate

Related pathways:
* Glycolysis / Gluconeogenesis; Citrate cycle (TCA cycle); Arginine biosynthesis; Purine metabolism; Pyrimidine metabolism; Glycine, serine and threonine metabolism; Monobactam biosynthesis; Lysine biosynthesis; Arginine and proline metabolism; Histidine metabolism; beta-Alanine metabolism; Cyanoamino acid metabolism; D-Amino acid metabolism; Glutathione metabolism; Amino sugar and nucleotide sugar metabolism; Pyruvate metabolism; Glyoxylate and dicarboxylate metabolism; Butanoate metabolism; C5-Branched dibasic acid metabolism; Nicotinate and nicotinamide metabolism; Pantothenate and CoA biosynthesis; Porphyrin metabolism; Nitrogen metabolism
